One subsystem of EMBL GEMs Bosea lupini LMG 26383 CCUG 61248 R 45681, a genome-scale metabolic model of Bosea lupini LMG 26383 CCUG 61248 R 45681: 8 reactions and 6 genes.
The model file names no subsystems; reactions are grouped by the subsystem or pathway that their identifiers have in BiGG, VMH, KEGG or MetaCyc, so a group may be only a fragment of its pathway.

reaction | equation | compartment | EC | gene rule | PMID
L-alanine dehydrogenase | L-Alanine + H2O + NAD+ → H+ + NADH + Ammonium + Pyruvate | cytosol | 1.4.1.1 | WP_091841667.1 | -
Citramalate synthase | Acetyl-CoA + H2O + Pyruvate → CoA + H+ + Citramalate | cytosol | - | WP_091830701.1 | -
Citramalate dehydratase | Citramalate ⇌ H2O + Citraconate | cytosol | - | - | -
3-methylmalate hydratase | H2O + Citraconate ⇌ D-erythro-3-Methylmalate | cytosol | 4.2.1.35 | - | -
3-methylmalate dehydrogenase | NAD+ + D-erythro-3-Methylmalate → H+ + NADH + 2-methyl-3-oxosuccinate | cytosol | 1.1.1 | WP_091831445.1 | -
2-methyl-3-oxosuccinate decarboxylation | H+ + 2-methyl-3-oxosuccinate → 2-Oxobutanoate + CO2 | cytosol | 4.1.1.3 | none (spontaneous) | -
Ornithine transacetylase | N2-Acetyl-L-ornithine + L-Glutamate ⇌ N-Acetyl-L-glutamate + Ornithine | cytosol | 2.3.1.35 | WP_091832053.1 or WP_091838134.1 | -
Phenylacetate-CoA ligase (hydroxyphenylacetate) | ATP + CoA + 4-Hydroxyphenylacetate → AMP + Diphosphate + 4 Hydroxyphenylacetyl CoA C29H42N7O18P3S | cytosol | 6.2.1.- | WP_091832581.1 | -

Genes: WP_091831445.1, WP_091841667.1, WP_091830701.1, WP_091832053.1, WP_091838134.1, WP_091832581.1

Subsystem: Amino Acid Metabolism